Pathway: Degradation of flavonoids - Gloeothece citriformis
KEGG pathway cyc00946
Organism: Gloeothece citriformis (Prokaryotes > Bacteria > Cyanobacteriota > Gloeothece)
Projected from a reference pathway through KEGG orthologs, so not all of it need apply to this organism.
Class: Metabolism > Biosynthesis of other secondary metabolites

Reactions
  Daidzin => Daidzein. Daidzin + H2O <=> Daidzein + beta-D-Glucose (R13051, EC 3.2.1.21). Catalysed by beta-glucosidase: PCC7424_1868.
  Genistin => Genistein. Genistin + H2O <=> Genistein + beta-D-Glucose (R13052, EC 3.2.1.21). Catalysed by beta-glucosidase: PCC7424_1868.
  Isoquercitrin => Quercetin. Isoquercitrin + H2O <=> Quercetin + beta-D-Glucose (R13065, EC 3.2.1.21). Catalysed by beta-glucosidase: PCC7424_1868.
  Naringenin 7-O-beta-D-glucoside => Naringenin. Naringenin 7-O-beta-D-glucoside + H2O <=> Naringenin + beta-D-Glucose (R13081, EC 3.2.1.21). Catalysed by beta-glucosidase: PCC7424_1868.
